L-cysteine biosynthesis in Anopheles maculatus

Class: Amino-acid biosynthesis. Proteins placed by automatic annotation (unreviewed entries).

Sub-pathway: L-cysteine from L-homocysteine and L-serine
Step 1 of 2: cystathionine beta-synthase (EC 4.2.1.22). Genes: AMAM001398 (A0A182S7S6)
  L-homocysteine + L-serine = L,L-cystathionine + H2O [RHEA:10112]

Not placed at a step:
Other members. Genes: AMAM000992 (A0A182S739), AMAM020801 (A0A182T6T2)
